Terpenoid backbone biosynthesis in unclassified Opitutae (metagenomic species pangenome msp_0672)
Subsystem of Gut microbiome atlas model msp_0672, a genome-scale metabolic model of unclassified Opitutae (metagenomic species pangenome msp_0672). It holds 15 reactions.
The model file names no subsystems; reactions are grouped by the subsystem or pathway that their identifiers have in BiGG, VMH, KEGG or MetaCyc, so a group may be only a fragment of its pathway.

1. (R)-Mevalonate:NADP+ oxidoreductase (CoA acylating), EC 1.1.1.34
   2 NADP + CoA + Mevalonic acid <-> 2 NADPH + 2 H+ + HMG-CoA  (cytosol)

2. ATP:(R)-5-phosphomevalonate phosphotransferase, EC 2.7.4.2
   ATP + 5-phosphomevalonate <-> ADP + 5-diphosphomevalonate  (cytosol)

3. ATP:(R)-5-diphosphomevalonate carboxy-lyase (dehydrating), EC 4.1.1.33
   ATP + 5-diphosphomevalonate -> ADP + Phosphate + CO2 + Isopentenyldiphosphate  (cytosol)

4. Isopentenyl-diphosphate delta3-delta2-isomerase, EC 5.3.3.2
   Isopentenyldiphosphate <-> DMAPP  (cytosol)

5. Dimethylallyl-diphosphate:isopentenyl-diphosphate, EC 2.5.1.1, 2.5.1.10, 2.5.1.29
   Isopentenyldiphosphate + DMAPP -> PPi + Geranyldiphosphate  (cytosol)

6. Geranyl-diphosphate:isopentenyl-diphosphate geranyltrans-transferase, EC 2.5.1.1, 2.5.1.10, 2.5.1.29
   Isopentenyldiphosphate + Geranyldiphosphate -> PPi + Farnesyldiphosphate  (cytosol)

7. trans,trans-Farnesyl-diphosphate:isopentenyl-diphosphate, EC 2.5.1.29
   Isopentenyldiphosphate + Farnesyldiphosphate -> PPi + Geranylgeranyl diphosphate  (cytosol)

8. decaprenyl synthase, EC 2.5.1.91
   7 Isopentenyldiphosphate + Farnesyldiphosphate -> 7 PPi + all trans Decaprenyl diphosphate  (cytosol)

9. di-trans,poly-cis-Decaprenyl-diphosphate:isopentenyl-diphosphate, EC 2.5.1.31
   7 Isopentenyldiphosphate + trans,trans,cis-Geranylgeranyl diphosphate -> 7 PPi + Bactoprenyl diphosphate  (cytosol)

10. CTP: 2-C-Methyl-D-erythritol 4-phosphate cytidylyltransferase, EC 2.7.7.60
   CTP + 2-C-methyl-D-erythritol4-phosphate <-> PPi + 4--cytidine5-diphospho-2-C-methyl-D-erythritol  (cytosol)

11. ATP: 4-(Cytidine 5'-diphospho)-2-C-methyl-D-erythritol, EC 2.7.1.148
   ATP + 4--cytidine5-diphospho-2-C-methyl-D-erythritol <-> ADP + 2-phospho-4--cytidine5-diphospho-2-C-methyl-D-erythritol  (cytosol)

12. 1-Deoxy-D-xylulose-5-phosphate isomeroreductase, EC 1.1.1.267
   NADP + 2-C-methyl-D-erythritol4-phosphate <-> NADPH + H+ + 1-deoxy-D-xylulose5-phosphate  (cytosol)

13. (E)-4-hydroxy-3-methylbut-2-en-1-yl-diphosphate:oxidized ferredoxinoxidoreductase (hydrating), EC 1.17.7.1
   2-C-methyl-D-erythritol2-4-cyclodiphosphate + 2 Reducedferredoxin <-> H2O + 1-Hydroxy-2-methyl-2-butenyl 4-diphosphate + 2 Oxidizedferredoxin  (cytosol)

14. isopentenyl-diphosphate:NAD(P)+ oxidoreductase, EC 1.17.1.2
   NADPH + H+ + 1-Hydroxy-2-methyl-2-butenyl 4-diphosphate -> H2O + NADP + Isopentenyldiphosphate  (cytosol)

15. 1-hydroxy-2-methyl-2-(E)-butenyl 4-diphosphate reductase (dmpp), EC 1.17.1.2
   NADH + H+ + 1-Hydroxy-2-methyl-2-butenyl 4-diphosphate -> H2O + NAD + DMAPP  (cytosol)